Organism: Knoellia aerolata DSM 18566. Proteins placed by automatic annotation (unreviewed entries).

Other members. Genes: N801_02440 (A0A0A0JY36)

Pathway: methylamine degradation (one-carbon metabolism) in Knoellia aerolata DSM 18566.
